# Glycerophospholipid metabolism - Amycolatopsis bartoniae
KEGG pathway abar00564
Organism: Amycolatopsis bartoniae (Prokaryotes > Bacteria > Actinomycetota > Amycolatopsis)
Projected from a reference pathway through KEGG orthologs, so not all of it need apply to this organism.
Class: Metabolism > Lipid metabolism

[Phosphatidylethanolamine (PE) biosynthesis, PA => PS => PE (module M00093, complete in this genome)]
1. Phosphatidate => CDP-diacylglycerol. CTP + Phosphatidate <=> Diphosphate + CDP-diacylglycerol (R01799, EC 2.7.7.41). Catalysed by phosphatidate cytidylyltransferase: AMYBAR_001623.
2. CDP-diacylglycerol => Phosphatidylserine. CDP-diacylglycerol + L-Serine <=> CMP + Phosphatidylserine (R01800, EC 2.7.8.8). Catalysed by CDP-diacylglycerol---serine O-phosphatidyltransferase: pssA (AMYBAR_006805).
3. Phosphatidylserine => Phosphatidylethanolamine. Phosphatidylserine <=> Phosphatidylethanolamine + CO2 (R02055, EC 4.1.1.65). Catalysed by phosphatidylserine decarboxylase: AMYBAR_006804.

[Further reactions]
1,2-Diacyl-sn-glycerol => Phosphatidate. ATP + 1,2-Diacyl-sn-glycerol <=> ADP + Phosphatidate (R02240, EC 2.7.1.107). Catalysed by diacylglycerol kinase (ATP): AMYBAR_002895.
Phosphatidylcholine => Choline phosphate + 1,2-Diacyl-sn-glycerol. Phosphatidylcholine + H2O <=> 1,2-Diacyl-sn-glycerol + Choline phosphate (R01312, EC 3.1.4.3). Catalysed by phospholipase C: AMYBAR_002335, AMYBAR_002818.
sn-Glycero-3-phosphocholine => sn-Glycerol 3-phosphate + Choline. sn-Glycero-3-phosphocholine + H2O <=> Choline + sn-Glycerol 3-phosphate (R01030, EC 3.1.4.46). Catalysed by glycerophosphoryl diester phosphodiesterase: AMYBAR_003671, AMYBAR_007201.
sn-Glycerol 3-phosphate <=> Glycerone phosphate. sn-Glycerol 3-phosphate + NAD+ <=> Glycerone phosphate + NADH + H+ (R00842, EC 1.1.1.94). Catalysed by glycerol-3-phosphate dehydrogenase (NAD(P)+): AMYBAR_001515.
1-Acyl-sn-glycerol 3-phosphate => Phosphatidate. Phosphatidate + CoA <=> 1-Acyl-sn-glycerol 3-phosphate + Acyl-CoA (R02241, EC 2.3.1.51). Catalysed by 1-acyl-sn-glycerol-3-phosphate acyltransferase: AMYBAR_000946, AMYBAR_002283, AMYBAR_005623.
sn-Glycerol 3-phosphate <=> Glycerone phosphate. sn-Glycerol 3-phosphate + NADP+ <=> Glycerone phosphate + NADPH + H+ (R00844, EC 1.1.1.94). Catalysed by glycerol-3-phosphate dehydrogenase (NAD(P)+): AMYBAR_001515.
sn-Glycerol 3-phosphate <=> Glycerone phosphate. sn-Glycerol 3-phosphate + FAD <=> Glycerone phosphate + FADH2 (R00848, EC 1.1.5.3). Catalysed by glycerol-3-phosphate dehydrogenase: AMYBAR_000833, AMYBAR_005123.
Phosphatidylethanolamine => Ethanolamine phosphate + 1,2-Diacyl-sn-glycerol. Phosphatidylethanolamine + H2O <=> 1,2-Diacyl-sn-glycerol + Ethanolamine phosphate (R02052, EC 3.1.4.3). Catalysed by phospholipase C: AMYBAR_002335, AMYBAR_002818.
sn-Glycero-3-phosphoethanolamine => Ethanolamine + sn-Glycerol 3-phosphate. sn-Glycero-3-phosphoethanolamine + H2O <=> Ethanolamine + sn-Glycerol 3-phosphate (R01470, EC 3.1.4.46). Catalysed by glycerophosphoryl diester phosphodiesterase: AMYBAR_003671, AMYBAR_007201.
CDP-diacylglycerol => Phosphatidylglycerophosphate. CDP-diacylglycerol + sn-Glycerol 3-phosphate <=> CMP + Phosphatidylglycerophosphate (R01801, EC 2.7.8.5). Catalysed by CDP-diacylglycerol---glycerol-3-phosphate 3-phosphatidyltransferase: pgsA (AMYBAR_002076).
Phosphatidylglycerol => 1,2-Diacyl-sn-glycerol + 1,2-Diacyl-sn-glycerol. Phosphatidylglycerol + H2O <=> 1,2-Diacyl-sn-glycerol + sn-Glycerol 3-phosphate (R02027, EC 3.1.4.3). Catalysed by phospholipase C: AMYBAR_002335, AMYBAR_002818.
CDP-diacylglycerol + Phosphatidylglycerol => Cardiolipin. Phosphatidylglycerol + CDP-diacylglycerol <=> Cardiolipin + CMP (R02030, EC 2.7.8.41). Catalysed by cardiolipin synthase (CMP-forming): AMYBAR_002795.

[Modules complete in this genome]
Phosphatidylethanolamine (PE) biosynthesis, PA => PS => PE (M00093)
